FMN biosynthesis in Candida viswanathii

Class: Cofactor biosynthesis. Proteins placed by automatic annotation (unreviewed entries).

Other members. Genes: FMN1_0 (Cantr_07783, A0A367XZA2), FMN1_1 (Cantr_09131, A0A367Y9D1)
